Citric Acid Cycle in Helicobacter felis ATCC 49179
Subsystem of EMBL GEMs Helicobacter felis ATCC 49179, a genome-scale metabolic model of Helicobacter felis ATCC 49179. It holds 8 reactions and 4 genes.
The model file names no subsystems; reactions are grouped by the subsystem or pathway that their identifiers have in BiGG, VMH, KEGG or MetaCyc, so a group may be only a fragment of its pathway.

1. Oxoglutarate dehydrogenase (dihydrolipoamide S-succinyltransferase), EC 2.3.1.61
   CoA + S Succinyldihydrolipoamide => Succinyl-CoA + Dihydrolipoamide  (cytosol)

2. Succinyl-CoA synthetase (ADP-forming), EC 6.2.1.5
   ATP + CoA + Succinate <=> ADP + Phosphate + Succinyl-CoA  (cytosol)

3. Fumarase, EC 4.2.1.2
   Fumarate + H2O <=> L-Malate  (cytosol)
   Genes: fumC

4. Succinate dehydrogenase, EC 1.3.5.1
   FADH2 + Fumarate => FAD + Succinate  (cytosol)

5. ATP-Citrate lyase, EC 4.1.3.6
   ATP + Citrate + CoA => Acetyl-CoA + ADP + Oxaloacetate + Phosphate  (cytosol)

6. Citrate synthase, EC 2.3.3.3
   Acetyl-CoA + H2O + Oxaloacetate => Citrate + CoA + H+  (cytosol)
   Genes: HFELIS_RS03100

7. Aconitase, EC 4.2.1.3
   Citrate <=> Isocitrate  (cytosol)
   Genes: acnB

8. Isocitrate dehydrogenase (NADP), EC 1.1.1.42
   Isocitrate + NADP+ <=> 2-Oxoglutarate + CO2 + NADPH  (cytosol)
   Genes: icd

Genes: acnB, HFELIS_RS03100, fumC, icd